One subsystem of EMBL GEMs Tsukamurella tyrosinosolvens DSM 44234, a genome-scale metabolic model of Tsukamurella tyrosinosolvens DSM 44234: 11 reactions and 15 genes.
The model file names no subsystems; reactions are grouped by the subsystem or pathway that their identifiers have in BiGG, VMH, KEGG or MetaCyc, so a group may be only a fragment of its pathway.

reaction | equation | compartment | EC | gene rule | PMID
Acetate kinase | Acetate + ATP ⇌ Acetyl phosphate + ADP | cytosol | 2.7.2.15 | WP_068740712.1 or WP_068741376.1 | -
Phosphotransacetylase | Acetyl-CoA + Phosphate ⇌ Acetyl phosphate + CoA | cytosol | 2.3.1.8 | WP_068741375.1 | -
Acetyl-CoA synthetase | Acetate + ATP + CoA → Acetyl-CoA + AMP + Diphosphate | cytosol | 6.2.1.1 | WP_068740948.1 or WP_068742363.1 | -
Acetaldehyde dehydrogenase (acetylating) | Acetaldehyde + CoA + NAD+ ⇌ Acetyl-CoA + H+ + NADH | cytosol | 1.2.1.10 | WP_068741355.1 | -
Aldose reductase (acetol) | Acetol + H+ + NADPH → (S)-Propane-1,2-diol + NADP+ | cytosol | - | - | -
(S)-Malate:(acceptor) oxidoreductase | FAD + L-Malate → FADH2 + Oxaloacetate | cytosol | 1.1.5.4 | mqo or WP_068742671.1 | -
D-Lactaldehyde NAD+ oxidoreductase (glutathione-formylating) | Reduced glutathione + D-Lactaldehyde + NAD+ ⇌ H+ + (R)-S-Lactoylglutathione + NADH | cytosol | - | WP_068521579.1 or WP_068739560.1 | -
L LACD | L-Lactate + 2 Ferricytochrome c → Pyruvate + 2 Ferrocytochrome c C42H53FeN8O6S2 | cytosol | - | WP_068740859.1 | -
Pyruvate decarboxylase | H+ + Pyruvate → Acetaldehyde + CO2 | cytosol | 4.1.1.1 | WP_068741532.1 | -
Alcohol dehydrogenase  reverse rxn  acetaldehyde   ethanol | Acetaldehyde + H+ + NADH → Ethanol + NAD+ | cytosol | 1.1.1.71 | WP_068741466.1 | -
Alcohol dehydrogenase (ethanol) | Ethanol + NAD+ ⇌ Acetaldehyde + H+ + NADH | cytosol | 1.1.1.71 | mdo or ABUE39_RS18535 or WP_068739560.1 or WP_068741466.1 | -

Subsystem: Pyruvate metabolism